Organism: Mus musculus (translated from human by orthology)

Regulation collected from pathway and interaction resources:
1. Ar (Androgen receptor) regulates transcription of [this gene product] [HTRIdb; PMID 20610535]
2. E2f4 (Transcription factor E2F4) regulates transcription of [this gene product] [HTRIdb; PMID 17531812]
3. Foxp3 (Forkhead box protein P3) regulates transcription of [this gene product] [HTRIdb; PMID 20554955]
4. Binding partners, no direction known: Csnk2a1 [HINT, HuRI; PMID 32707033, 33961781, 35271311]; Gm49486 [HuRI, IntAct; PMID 32296183]

Target: Gpatch2
Identifier: Q7TQC7
Protein name: G patch domain-containing protein 2